Organism: Bradyrhizobium japonicum USDA 6
Category: Metabolite Pathway / Metabolic
Propagated by homology from SMP0000794

## Summary
Lysine is biosynthesized from L-aspartic acid. L-Aspartic acid can be incorporated into the cell through various methods: C4 dicarboxylate/orotate:H+ symporter, glutamate/aspartate:H+ symporter GltP, dicarboxylate transporter, C4 dicarboxylate/C4 monocarboxylate transporter DauA, and glutamate/aspartate ABC transporter. L-Aspartic acid is phosphorylated by an ATP-driven aspartate kinase resulting in ADP and L-aspartyl-4-phosphate. L-Aspartyl-4-phosphate is then dehydrogenated through an NADPH-driven aspartate semialdehyde dehydrogenase resulting in a release of phosphate, NADP, and L-aspartic 4-semialdehyde (involved in methionine biosynthesis). L-Aspartic 4-semialdehyde interacts with a pyruvic acid through a 4-hydroxy-tetrahydrodipicolinate synthase resulting in a release of hydrogen ion, water, and (2S,4S)-4-hydroxy-2,3,4,5-tetrahydrodipicolinate. The latter compound is then reduced by an NADPH-driven 4-hydroxy-tetrahydrodipicolinate reductase resulting in a release of water, NADP, and (S)-2,3,4,5-tetrahydrodipicolinate, This compound interacts with succinyl-CoA and water through a tetrahydrodipicolinate succinylase resulting in a release of coenzyme A and N-succinyl-2-amino-6-ketopimelate. This compound interacts with L-glutamic acid through an N-succinyldiaminopimelate aminotransferase resulting in oxoglutaric acid and N-succinyl-L,L-2,6-diaminopimelate. The latter compound is then desuccinylated by reacting with water through an N-succinyl-L-diaminopimelate desuccinylase resulting in a succinic acid and L,L-diaminopimelate. This compound is then isomerized through a diaminopimelate epimerase resulting in a meso-diaminopimelate (involved in peptidoglycan biosynthesis I). This compound is then decarboxylated by a diaminopimelate decarboxylase resulting in a release of carbon dioxide and L-lysine. L-Lysine is then incorporated into the lysine degradation pathway. Lysine also regulates its own biosynthesis by repressing dihydrodipicolinate synthase and also by repressing lysine-sensitive aspartokinase 3. Diaminopielate is a precursor for lysine as well as other cell wall components. Synthesis of lysine starts by converting L-aspartic acid (L-aspartate) to L-Aspartyl-4-phosphate by aspartate kinase. L-Aspartyl-4-phosphate transforms to form L-aspartic 4-semialdehyde (L-aspartate semialdehyde) by aspartate semialdehyde dehydrogenase with NADPH. L-aspartic 4-semialdehyde can start the metabolic pathway of synthesis of methionine as well as synthesis of threonine. Aspartate kinase can be regulated by its end product: L-Lysine.

## Reactions among these elements
1. L-Aspartyl-4-phosphate + NADPH + Hydrogen Ion => Phosphate + NADP + L-aspartic 4-semialdehyde; catalyst: aspartate semialdehyde dehydrogenase

## Proteins
Aspartate semialdehyde dehydrogenase; Transcriptional regulator; Glyceraldehyde-3-phosphate dehydrogenase

## Genes in the diagram
nopE2

## Compounds and other labels in the diagram
(2S,4S)-4-hydroxy-2,3,4,5-tetrahydrodipicolinate; (S)-2,3,4,5-tetrahydrodipicolinate; Adenosine diphosphate; Adenosine triphosphate; Carbon dioxide; Coenzyme A; Hydrogen Ion; L,L-diaminopimelate; L-aspartic 4-semialdehyde; L-Aspartic acid; L-Aspartyl-4-phosphate; L-Glutamic acid; L-Lysine; meso-diaminopimelate; N-Succinyl-2-amino-6-ketopimelate; N-Succinyl-L,L-2,6-diaminopimelate; NADP; NADPH; Oxoglutaric acid; Phosphate; Pseudouridine; Pyruvic acid; Succinic acid; Succinyl-CoA; transcriptional regulator; Water

Pathway: Lysine Biosynthesis (SMP0381623)